A KEGG organism pathway
Organism: Oceanidesulfovibrio marinus (Prokaryotes > Bacteria > Thermodesulfobacteriota > Oceanidesulfovibrio)
The steps and any description are KEGG's general ones. This genome's genes are matched to them by orthology.

Reactions
UDP-N-acetyl-alpha-D-glucosamine => UDP-N-acetyl-3-(1-carboxyvinyl)-D-glucosamine. Phosphoenolpyruvate + UDP-N-acetyl-alpha-D-glucosamine <=> UDP-N-acetyl-3-(1-carboxyvinyl)-D-glucosamine + Orthophosphate (R00660, EC 2.5.1.7). Catalysed by UDP-N-acetylglucosamine 1-carboxyvinyltransferase: murA (E8L03_16475).
UDP-N-acetyl-3-(1-carboxyvinyl)-D-glucosamine => UDP-N-acetylmuramate. UDP-N-acetylmuramate + NAD+ <=> UDP-N-acetyl-3-(1-carboxyvinyl)-D-glucosamine + NADH + H+ (R03191, EC 1.3.1.98). Catalysed by UDP-N-acetylmuramate dehydrogenase: murB (E8L03_07905).
UDP-N-acetylmuramate => UDP-N-acetylmuramoyl-L-alanine. ATP + UDP-N-acetylmuramate + L-Alanine <=> ADP + Orthophosphate + UDP-N-acetylmuramoyl-L-alanine (R03193, EC 6.3.2.8). Catalysed by UDP-N-acetylmuramate--alanine ligase: E8L03_07910.
UDP-N-acetylmuramoyl-L-alanine => UDP-N-acetylmuramoyl-L-alanyl-D-glutamate. ATP + UDP-N-acetylmuramoyl-L-alanine + D-Glutamate <=> ADP + Orthophosphate + UDP-N-acetylmuramoyl-L-alanyl-D-glutamate (R02783, EC 6.3.2.9). Catalysed by UDP-N-acetylmuramoylalanine--D-glutamate ligase: murD (E8L03_07925).
UDP-N-acetylmuramoyl-L-alanyl-gamma-D-glutamyl-L-lysine + D-Alanyl-D-alanine => UDPMurNAc(oyl-L-Ala-D-gamma-Glu-L-Lys-D-Ala-D-Ala). ATP + UDP-N-acetylmuramoyl-L-alanyl-gamma-D-glutamyl-L-lysine + D-Alanyl-D-alanine <=> ADP + Orthophosphate + UDPMurNAc(oyl-L-Ala-D-gamma-Glu-L-Lys-D-Ala-D-Ala) (R04573, EC 6.3.2.10). Catalysed by UDP-N-acetylmuramoyl-tripeptide--D-alanyl-D-alanine ligase: E8L03_07935.
UDPMurNAc(oyl-L-Ala-D-gamma-Glu-L-Lys-D-Ala-D-Ala) + di-trans,poly-cis-Undecaprenyl phosphate => MurAc(oyl-L-Ala-D-gamma-Glu-L-Lys-D-Ala-D-Ala)-diphospho-undecaprenol. UDPMurNAc(oyl-L-Ala-D-gamma-Glu-L-Lys-D-Ala-D-Ala) + di-trans,poly-cis-Undecaprenyl phosphate <=> UMP + MurAc(oyl-L-Ala-D-gamma-Glu-L-Lys-D-Ala-D-Ala)-diphospho-undecaprenol (R05629, EC 2.7.8.13). Catalysed by phospho-N-acetylmuramoyl-pentapeptide-transferase: E8L03_07930.
MurAc(oyl-L-Ala-D-gamma-Glu-L-Lys-D-Ala-D-Ala)-diphospho-undecaprenol => Undecaprenyl-diphospho-N-acetylmuramoyl-(N-acetylglucosamine)-L-alanyl-gamma-D-glutamyl-L-lysyl-D-alanyl-D-alanine. MurAc(oyl-L-Ala-D-gamma-Glu-L-Lys-D-Ala-D-Ala)-diphospho-undecaprenol + UDP-N-acetyl-alpha-D-glucosamine <=> Undecaprenyl-diphospho-N-acetylmuramoyl-(N-acetylglucosamine)-L-alanyl-gamma-D-glutamyl-L-lysyl-D-alanyl-D-alanine + UDP (R05662, EC 2.4.1.227). Catalysed by UDP-N-acetylglucosamine--N-acetylmuramyl-(pentapeptide) pyrophosphoryl-undecaprenol N-acetylglucosamine transferase: murG (E8L03_07915).
UDP-N-acetylmuramoyl-L-alanyl-D-glutamate => UDP-N-acetylmuramoyl-L-alanyl-gamma-D-glutamyl-meso-2,6-diaminopimelate. ATP + UDP-N-acetylmuramoyl-L-alanyl-D-glutamate + meso-2,6-Diaminoheptanedioate <=> ADP + Orthophosphate + UDP-N-acetylmuramoyl-L-alanyl-gamma-D-glutamyl-meso-2,6-diaminopimelate (R02788, EC 6.3.2.13). Catalysed by UDP-N-acetylmuramoyl-L-alanyl-D-glutamate--2,6-diaminopimelate ligase: E8L03_07940.
UDP-N-acetylmuramoyl-L-alanyl-gamma-D-glutamyl-meso-2,6-diaminopimelate + D-Alanyl-D-alanine => UDP-N-acetylmuramoyl-L-alanyl-D-glutamyl-6-carboxy-L-lysyl-D-alanyl-D-alanine. ATP + UDP-N-acetylmuramoyl-L-alanyl-gamma-D-glutamyl-meso-2,6-diaminopimelate + D-Alanyl-D-alanine <=> ADP + Orthophosphate + UDP-N-acetylmuramoyl-L-alanyl-D-glutamyl-6-carboxy-L-lysyl-D-alanyl-D-alanine (R04617, EC 6.3.2.10). Catalysed by UDP-N-acetylmuramoyl-tripeptide--D-alanyl-D-alanine ligase: E8L03_07935.
UDP-N-acetylmuramoyl-L-alanyl-D-glutamyl-6-carboxy-L-lysyl-D-alanyl-D-alanine + di-trans,poly-cis-Undecaprenyl phosphate => Undecaprenyl-diphospho-N-acetylmuramoyl-L-alanyl-D-glutamyl-meso-2,6-diaminopimeloyl-D-alanyl-D-alanine. UDP-N-acetylmuramoyl-L-alanyl-D-glutamyl-6-carboxy-L-lysyl-D-alanyl-D-alanine + di-trans,poly-cis-Undecaprenyl phosphate <=> UMP + Undecaprenyl-diphospho-N-acetylmuramoyl-L-alanyl-D-glutamyl-meso-2,6-diaminopimeloyl-D-alanyl-D-alanine (R05630, EC 2.7.8.13). Catalysed by phospho-N-acetylmuramoyl-pentapeptide-transferase: E8L03_07930.
Undecaprenyl-diphospho-N-acetylmuramoyl-L-alanyl-D-glutamyl-meso-2,6-diaminopimeloyl-D-alanyl-D-alanine => Undecaprenyl-diphospho-N-acetylmuramoyl-(N-acetylglucosamine)-L-alanyl-D-glutamyl-meso-2,6-diaminopimeloyl-D-alanyl-D-alanine. Undecaprenyl-diphospho-N-acetylmuramoyl-L-alanyl-D-glutamyl-meso-2,6-diaminopimeloyl-D-alanyl-D-alanine + UDP-N-acetyl-alpha-D-glucosamine <=> Undecaprenyl-diphospho-N-acetylmuramoyl-(N-acetylglucosamine)-L-alanyl-D-glutamyl-meso-2,6-diaminopimeloyl-D-alanyl-D-alanine + UDP (R05032, EC 2.4.1.227). Catalysed by UDP-N-acetylglucosamine--N-acetylmuramyl-(pentapeptide) pyrophosphoryl-undecaprenol N-acetylglucosamine transferase: murG.
UDP-N-acetyl-3-(1-carboxyvinyl)-D-glucosamine => UDP-N-acetylmuramate. UDP-N-acetylmuramate + NADP+ <=> UDP-N-acetyl-3-(1-carboxyvinyl)-D-glucosamine + NADPH + H+ (R03192, EC 1.3.1.98). Catalysed by UDP-N-acetylmuramate dehydrogenase: murB.
D-Alanine <=> D-Alanyl-D-alanine. ATP + 2 D-Alanine <=> ADP + Orthophosphate + D-Alanyl-D-alanine (R01150, EC 6.3.2.4). Catalysed by D-alanine-D-alanine ligase: E8L03_12190, E8L03_12195, E8L03_12925.
di-trans,poly-cis-Undecaprenol => di-trans,poly-cis-Undecaprenyl phosphate. ATP + di-trans,poly-cis-Undecaprenol <=> ADP + di-trans,poly-cis-Undecaprenyl phosphate (R05626, EC 2.7.1.66). Catalysed by undecaprenol kinase: E8L03_10600.
trans,trans-Farnesyl diphosphate => di-trans,poly-cis-Undecaprenyl diphosphate. trans,trans-Farnesyl diphosphate + 8 Isopentenyl diphosphate <=> di-trans,poly-cis-Undecaprenyl diphosphate + 8 Diphosphate (R06447, EC 2.5.1.31). Catalysed by undecaprenyl diphosphate synthase: E8L03_09540.
di-trans,poly-cis-Undecaprenyl diphosphate => di-trans,poly-cis-Undecaprenyl phosphate. di-trans,poly-cis-Undecaprenyl diphosphate + H2O <=> di-trans,poly-cis-Undecaprenyl phosphate + Orthophosphate (R05627, EC 3.6.1.27). Catalysed by undecaprenyl-diphosphatase: E8L03_03740.

Other genes on the map
E8L03_14925: PBP1A family penicillin-binding protein [K05366; EC 2.4.99.28, 3.4.16.4]
E8L03_15600: PBP1A family penicillin-binding protein [K05366; EC 2.4.99.28, 3.4.16.4]
E8L03_19305: PBP1A family penicillin-binding protein [K05366; EC 2.4.99.28, 3.4.16.4]
pbpC (E8L03_03955): penicillin-binding protein 1C [K05367; EC 2.4.99.28]
mrdA (E8L03_13820): penicillin-binding protein 2 [K05515; EC 3.4.16.4]
E8L03_07945: PASTA domain-containing protein [K03587; EC 3.4.16.4]
E8L03_13585: D-alanyl-D-alanine carboxypeptidase [K07258; EC 3.4.16.4]
dacB (E8L03_08145): D-alanyl-D-alanine carboxypeptidase/D-alanyl-D-alanine-endopeptidase [K07259; EC 3.4.16.4, 3.4.21.-]

The pathway described above: Peptidoglycan biosynthesis - Oceanidesulfovibrio marinus
KEGG pathway dms00550
Class: Metabolism > Glycan biosynthesis and metabolism
